Rhodobacter capsulatus SB 1003
==============================

Carbohydrate-active enzymes of this genome, by CAZy family (locus or protein name [GenBank protein]).
Taxonomy ID: 272942
Lineage: cellular organisms; Bacteria; Pseudomonadati; Pseudomonadota; Alphaproteobacteria; Rhodobacterales; Rhodobacter group; Rhodobacter; Rhodobacter capsulatus
Glycoside Hydrolases (GH) in 21 proteins; GlycosylTransferases (GT) in 40 proteins; Carbohydrate Esterases (CE) in 3 proteins; Carbohydrate-Binding Modules (CBM) in 2 proteins

GH1
  RCAP_rcc01769 (BglA) [ADE85514.1]
GH3
  RCAP_rcc00856 (NagZ) [ADE84621.1]
  RCAP_rcc02421 (BglX) [ADE86151.1]
GH13
  RCAP_rcc01774 (AglA) [ADE85519.1]
  RCAP_rcc01843 [ADE85588.1]
GH23
  RCAP_rcc00380 [ADE84145.1]
  RCAP_rcc00498 [ADE84263.1]
  RCAP_rcc01179 (fragment) [ADE84937.1]
  RCAP_rcc01806 (fragment) [ADE85551.1]
GH24
  RCAP_rcc00989 [ADE84752.1]
  RCAP_rcc01406 [ADE85152.1]
GH25
  RCAP_rcc00527 [ADE84292.1]
GH103
  RCAP_rcc00246 (MltB) [ADE84011.1]
  RCAP_rcc03393 [ADE87117.1]
GH108
  RCAP_rcc00555 [ADE84320.1]
GH186
  RCAP_rcc02365 (Mdog2) [ADE86095.1]
  RCAP_rcc00375 (Mdog1) [ADE84140.1]
GHnc
  RCAP_rcc03326 [ADE87050.1]
  RCAP_rcc00055 [ADE83820.1]
GT2
  RCAP_rcc00172 [ADE83937.1]
  RCAP_rcc00373 (MdoH) [ADE84138.1]
  RCAP_rcc01237 [ADE84994.1]
  RCAP_rcc03246 [ADE86970.1]
GT2+GTnc
  RCAP_rcc01086 [ADE84846.1]
GT4
  RCAP_rcc01081 [ADE84841.1]
  RCAP_rcc01082 [ADE84842.1]
  RCAP_rcc02496 [ADE86226.1]
  RCAP_rcc01943 [ADE85687.1]
  RCAP_rcc01945 [ADE85689.1]
  RCAP_rcc02217 (possible fragment) [ADE85947.1]
  RCAP_rcc03089 [ADE86813.1]
GT4+GT2
  RCAP_rcc00167 [ADE83932.1]
GT5
  RCAP_rcc01839 (GlgA) [ADE85584.1]
GT14
  RCAP_rcc00121 [ADE83886.1]
  RCAP_rcc02483 [ADE86213.1]
GT19
  RCAP_rcc01637 (LpxB) [ADE85382.1]
GT21
  RCAP_rcc03247 [ADE86971.1]
GT25
  RCAP_rcc02961 [ADE86688.1]
GT28
  RCAP_rcc00819 (MurG) [ADE84584.1]
GT30
  RCAP_rcc00647 (Kdta2) [ADE84412.1]
  RCAP_rcc00230 [ADE83995.1]
  RCAP_rcc00648 [ADE84413.1]
GT35
  RCAP_rcc01842 (GlgP) [ADE85587.1]
GT41
  RCAP_rcc02069 [ADE85813.1]
  RCAP_rcp00020 (fragment) [ADE87278.1]
GT51
  RCAP_rcc00160 (MtgA) [ADE83925.1]
  RCAP_rcc02162 (MrcA) [ADE85892.1]
  RCAP_rcc03388 [ADE87112.1]
  RCAP_rcc03450 (PbpC) [ADE87174.1]
GT107+GT107
  RCAP_rcc03079 [ADE86803.1]
GT119
  RCAP_rcc00799 (MrdB) [ADE84564.1]
  RCAP_rcc00818 (FtsW) [ADE84583.1]
GTnc
  RCAP_rcc01582 [ADE85327.1]
  RCAP_rcc01944 [ADE85688.1]
  RCAP_rcc01583 [ADE85328.1]
  RCAP_rcc02196 [ADE85926.1]
  RCAP_rcc02263 [ADE85993.1]
CE4
  RCAP_rcc02613 [ADE86343.1]
CE9
  RCAP_rcc03444 [ADE87168.1]
CE11
  RCAP_rcc00827 (LpxC) [ADE84592.1]
CBM48+GH13
  RCAP_rcc01838 (GlgX) [ADE85583.1]
  RCAP_rcc01841 (GlgB) [ADE85586.1]